Organism: Mycolicibacterium insubricum. Proteins placed by automatic annotation (unreviewed entries).

Other members. Genes: efp (BST26_09925, A0A1X0DEJ4)

Pathway: polypeptide chain elongation (protein biosynthesis) in Mycolicibacterium insubricum.
